Target: Yeats4
Organism: Mus musculus (translated from human by orthology)
Identifier: Q9CR11
Protein name: YEATS domain-containing protein 4

Regulation collected from pathway and interaction resources:
- Signalling regulators without a cited paper, each activates Yeats4: Myb [Wang]
- Binding partners, no direction known: Ankk1 [HINT, HuRI, IntAct; PMID 32707033, 32296183]; Dmap1 [HINT, InnateDB; PMID 26496610, 33961781, 38331872, 14966270]; Mrgbp [HINT, HPRD, SPIKE; PMID 12963728, 15647280, 16230350, 26496610, 33961781, 17145710]; Numa1 [BioGRID, HINT, HPRD, Lit-BM-17; PMID 11521196, 10913114, 33961781]; Ruvbl1 [HINT, SPIKE; PMID 16230350, 26496610, 33961781, 35271311, 17145710]; Ruvbl2 [HINT, SPIKE; PMID 16230350, 26496610, 33961781, 35271311, 17145710]; Tacc1 [HPRD, Lit-BM-17, SPIKE; PMID 11903063, 17145710]; Tfap2b [HPRD, Lit-BM-17; PMID 16698963]; Vps72 [HINT, SPIKE; PMID 15647280, 26496610, 33961781, 17145710]; Znhit1 [HINT, SPIKE; PMID 15647280, 16230350, 26496610, 33961781, 17145710]